Pathway: Styrene degradation - Chryseobacterium taklimakanense
KEGG pathway ctak00643
Organism: Chryseobacterium taklimakanense (Prokaryotes > Bacteria > Bacteroidota > Chryseobacterium)
Genes are placed on KEGG's reference pathway by orthology. The organism may not use every step.
Class: Metabolism > Xenobiotics biodegradation and metabolism

[Reactions]
Homogentisate => 4-Maleylacetoacetate. Homogentisate + Oxygen <=> 4-Maleylacetoacetate (R02519, EC 1.13.11.5). Catalysed by homogentisate 1,2-dioxygenase: 4412677_02460.
4-Fumarylacetoacetate => Fumarate + Acetoacetate. Acetoacetate + Fumarate <=> 4-Fumarylacetoacetate + H2O (R01364, EC 3.7.1.2). Catalysed by fumarylacetoacetase: 4412677_02456.
